Aminoacyl-tRNA biosynthesis - Petrotoga mobilis
KEGG pathway pmo00970
Organism: Petrotoga mobilis (Prokaryotes > Bacteria > Thermotogota > Petrotoga)
Projected from a reference pathway through KEGG orthologs, so not all of it need apply to this organism.
Class: Genetic Information Processing > Translation

Reactions:
* L-Tyrosine => L-Tyrosyl-tRNA(Tyr). ATP + L-Tyrosine + tRNA(Tyr) <=> AMP + Diphosphate + L-Tyrosyl-tRNA(Tyr) (R02918, EC 6.1.1.1). Catalysed by tyrosyl-tRNA synthetase: Pmob_0058.
* L-Alanine => L-Alanyl-tRNA. ATP + L-Alanine + tRNA(Ala) <=> AMP + Diphosphate + L-Alanyl-tRNA (R03038, EC 6.1.1.7). Catalysed by alanyl-tRNA synthetase: Pmob_0620, Pmob_1113.
* L-Arginine => L-Arginyl-tRNA(Arg). ATP + L-Arginine + tRNA(Arg) <=> AMP + Diphosphate + L-Arginyl-tRNA(Arg) (R03646, EC 6.1.1.19). Catalysed by arginyl-tRNA synthetase: Pmob_1654.
* L-Asparagine => L-Asparaginyl-tRNA(Asn). ATP + L-Asparagine + tRNA(Asn) <=> AMP + Diphosphate + L-Asparaginyl-tRNA(Asn) (R03648, EC 6.1.1.22). Catalysed by asparaginyl-tRNA synthetase: Pmob_1659, Pmob_1358.
* L-Asparaginyl-tRNA(Asn) => L-Aspartyl-tRNA(Asn). L-Asparaginyl-tRNA(Asn) + L-Glutamate + Orthophosphate + ADP <=> L-Aspartyl-tRNA(Asn) + L-Glutamine + ATP + H2O (R04212, EC 6.3.5.6). Catalysed by aspartyl-tRNA(Asn)/glutamyl-tRNA(Gln) amidotransferase subunit A: Pmob_0208; aspartyl-tRNA(Asn)/glutamyl-tRNA(Gln) amidotransferase subunit B: Pmob_0207; aspartyl-tRNA(Asn)/glutamyl-tRNA(Gln) amidotransferase subunit C: Pmob_0703.
* L-Cysteine => L-Cysteinyl-tRNA(Cys). ATP + L-Cysteine + tRNA(Cys) <=> AMP + Diphosphate + L-Cysteinyl-tRNA(Cys) (R03650, EC 6.1.1.16). Catalysed by cysteinyl-tRNA synthetase: Pmob_1831.
* L-Glutamate => L-Glutamyl-tRNA(Gln). ATP + L-Glutamate + tRNA(Gln) <=> AMP + Diphosphate + L-Glutamyl-tRNA(Gln) (R03651, EC 6.1.1.24). Catalysed by nondiscriminating glutamyl-tRNA synthetase: Pmob_1830.
* Glutaminyl-tRNA => L-Glutamyl-tRNA(Gln). Glutaminyl-tRNA + L-Glutamate + Orthophosphate + ADP <=> L-Glutamyl-tRNA(Gln) + L-Glutamine + ATP + H2O (R03905, EC 6.3.5.7). Catalysed by aspartyl-tRNA(Asn)/glutamyl-tRNA(Gln) amidotransferase subunit A: Pmob_0208; aspartyl-tRNA(Asn)/glutamyl-tRNA(Gln) amidotransferase subunit B: Pmob_0207; aspartyl-tRNA(Asn)/glutamyl-tRNA(Gln) amidotransferase subunit C: Pmob_0703.
* Glycine => Glycyl-tRNA(Gly). ATP + Glycine + tRNA(Gly) <=> AMP + Diphosphate + Glycyl-tRNA(Gly) (R03654, EC 6.1.1.14). Catalysed by glycyl-tRNA synthetase alpha chain: Pmob_1091; glycyl-tRNA synthetase beta chain: Pmob_1092.
* L-Histidine => L-Histidyl-tRNA(His). ATP + L-Histidine + tRNA(His) <=> AMP + Diphosphate + L-Histidyl-tRNA(His) (R03655, EC 6.1.1.21). Catalysed by histidyl-tRNA synthetase: Pmob_1804.
* L-Isoleucine => L-Isoleucyl-tRNA(Ile). ATP + L-Isoleucine + tRNA(Ile) <=> AMP + Diphosphate + L-Isoleucyl-tRNA(Ile) (R03656, EC 6.1.1.5). Catalysed by isoleucyl-tRNA synthetase: Pmob_1626.
* L-Leucine => L-Leucyl-tRNA. ATP + L-Leucine + tRNA(Leu) <=> AMP + Diphosphate + L-Leucyl-tRNA (R03657, EC 6.1.1.4). Catalysed by leucyl-tRNA synthetase: Pmob_0344.
* L-Lysine => L-Lysyl-tRNA. ATP + L-Lysine + tRNA(Lys) <=> AMP + Diphosphate + L-Lysyl-tRNA (R03658, EC 6.1.1.6). Catalysed by lysyl-tRNA synthetase, class II: Pmob_0159.
* L-Methionine => L-Methionyl-tRNA. ATP + L-Methionine + tRNA(Met) <=> AMP + Diphosphate + L-Methionyl-tRNA (R03659, EC 6.1.1.10). Catalysed by methionyl-tRNA synthetase: Pmob_1239.
* L-Methionyl-tRNA + 10-Formyltetrahydrofolate <=> Tetrahydrofolate + N-Formylmethionyl-tRNA (R03940, EC 2.1.2.9). Catalysed by methionyl-tRNA formyltransferase: Pmob_0050.
* L-Phenylalanine => L-Phenylalanyl-tRNA(Phe). ATP + L-Phenylalanine + tRNA(Phe) <=> AMP + Diphosphate + L-Phenylalanyl-tRNA(Phe) (R03660, EC 6.1.1.20). Catalysed by phenylalanyl-tRNA synthetase alpha chain: Pmob_0211; phenylalanyl-tRNA synthetase beta chain: Pmob_0210.
* L-Proline => L-Prolyl-tRNA(Pro). ATP + L-Proline + tRNA(Pro) <=> AMP + Diphosphate + L-Prolyl-tRNA(Pro) (R03661, EC 6.1.1.15). Catalysed by prolyl-tRNA synthetase: Pmob_1242.
* L-Serine => L-Seryl-tRNA(Ser). ATP + L-Serine + tRNA(Ser) <=> AMP + Diphosphate + L-Seryl-tRNA(Ser) (R03662, EC 6.1.1.11). Catalysed by seryl-tRNA synthetase: Pmob_0102.
* L-Threonine => L-Threonyl-tRNA(Thr). ATP + L-Threonine + tRNA(Thr) <=> AMP + Diphosphate + L-Threonyl-tRNA(Thr) (R03663, EC 6.1.1.3). Catalysed by threonyl-tRNA synthetase: Pmob_0835.
* L-Tryptophan => L-Tryptophanyl-tRNA(Trp). ATP + L-Tryptophan + tRNA(Trp) <=> AMP + Diphosphate + L-Tryptophanyl-tRNA(Trp) (R03664, EC 6.1.1.2). Catalysed by tryptophanyl-tRNA synthetase: Pmob_0352.
* L-Valine => L-Valyl-tRNA(Val). ATP + L-Valine + tRNA(Val) <=> AMP + Diphosphate + L-Valyl-tRNA(Val) (R03665, EC 6.1.1.9). Catalysed by valyl-tRNA synthetase: Pmob_1457.
* L-Aspartate => L-Aspartyl-tRNA(Asp). tRNA(Asp) + L-Aspartate + ATP <=> L-Aspartyl-tRNA(Asp) + Diphosphate + AMP (R05577, EC 6.1.1.12). Catalysed by aspartyl-tRNA synthetase: Pmob_1621.
* L-Glutamate => L-Glutamyl-tRNA(Glu). tRNA(Glu) + L-Glutamate + ATP <=> L-Glutamyl-tRNA(Glu) + Diphosphate + AMP (R05578, EC 6.1.1.17, 6.1.1.24). Catalysed by glutamyl-tRNA synthetase: Pmob_0592; nondiscriminating glutamyl-tRNA synthetase: Pmob_1830.
* L-Serine => L-Seryl-tRNA(Sec). ATP + L-Serine + tRNA(Sec) <=> AMP + Diphosphate + L-Seryl-tRNA(Sec) (R08218, EC 6.1.1.11). Catalysed by seryl-tRNA synthetase: Pmob_0102.

Other genes on the map:
* Pmob_R0036: tRNA-Ala [K14218]
* Pmob_R0057: tRNA-Ala [K14218]
* Pmob_R0016: tRNA-Ala [K14218]
* Pmob_R0023: tRNA-Arg [K14219]
* Pmob_R0001: tRNA-Arg [K14219]
* Pmob_R0050: tRNA-Arg [K14219]
* Pmob_R0009: tRNA-Arg [K14219]
* Pmob_R0026: tRNA-Arg [K14219]
* Pmob_R0013: tRNA-Asn [K14220]
* Pmob_R0033: tRNA-Asp [K14221]
* Pmob_R0048: tRNA-Asp [K14221]
* Pmob_R0047: tRNA-Cys [K14222]
* Pmob_R0020: tRNA-Gln [K14223]
* Pmob_R0032: tRNA-Gln [K14223]
* Pmob_R0025: tRNA-Glu [K14224]
* Pmob_R0046: tRNA-Glu [K14224]
* Pmob_R0002: tRNA-Gly [K14225]
* Pmob_R0004: tRNA-Gly [K14225]
* Pmob_R0039: tRNA-Gly [K14225]
* Pmob_R0022: tRNA-Gly [K14225]
* Pmob_R0024: tRNA-His [K14226]
* Pmob_R0053: tRNA-Ile [K14227]
* Pmob_R0005: tRNA-Leu [K14228]
* Pmob_R0029: tRNA-Leu [K14228]
* Pmob_R0003: tRNA-Leu [K14228]
* Pmob_R0018: tRNA-Leu [K14228]
* Pmob_R0019: tRNA-Leu [K14228]
* Pmob_R0027: tRNA-Lys [K14229]
* Pmob_R0006: tRNA-Lys [K14229]
* Pmob_R0031: tRNA-Met [K14230]
* Pmob_R0037: tRNA-Met [K14230]
* Pmob_R0030: tRNA-Met [K14230]
* Pmob_R0044: tRNA-Phe [K14231]
* Pmob_R0035: tRNA-Pro [K14232]
* Pmob_R0042: tRNA-Pro [K14232]
* Pmob_R0021: tRNA-Pro [K14232]
* Pmob_R0051: tRNA-Ser [K14233]
* Pmob_R0008: tRNA-Ser [K14233]
* Pmob_R0040: tRNA-Ser [K14233]
* Pmob_R0012: tRNA-Ser [K14233]
* Pmob_R0011: tRNA-Thr [K14234]
* Pmob_R0038: tRNA-Thr [K14234]
* Pmob_R0034: tRNA-Thr [K14234]
* Pmob_R0007: tRNA-Trp [K14235]
* Pmob_R0010: tRNA-Tyr [K14236]
* Pmob_R0043: tRNA-Val [K14237]
* Pmob_R0049: tRNA-Val [K14237]
* Pmob_R0045: tRNA-Val [K14237]
